LPS lipid A biosynthesis in Amycolatopsis xylanica

Class: Bacterial outer membrane biogenesis. Proteins placed by automatic annotation (unreviewed entries).

Member: glucosamine-1-phosphate N-acetyltransferase (EC 2.3.1.157); UDP-N-acetylglucosamine diphosphorylase (EC 2.7.7.23). Genes: glmU (SAMN05421504_103915, A0A1H3EPG1)
  alpha-D-glucosamine 1-phosphate + acetyl-CoA = N-acetyl-alpha-D-glucosamine 1-phosphate + CoA + H(+) [RHEA:13725]
  N-acetyl-alpha-D-glucosamine 1-phosphate + UTP + H(+) = UDP-N-acetyl-alpha-D-glucosamine + diphosphate [RHEA:13509]
